Aeromonas_bestiarum_S24_bc24__testmultiplegenomes_RAST_fbamodel_SEED_model (TheMEMOLab/SalmonMicrobialGenomeAtlas_SMGA): Folate biosynthesis
Organism: Aeromonas bestiarum
12 reactions and 13 genes.
The model file names no subsystems; reactions are grouped by the subsystem or pathway that their identifiers have in BiGG, VMH, KEGG or MetaCyc, so a group may be only a fragment of its pathway.

- L-Glutamine + Chorismate ⇌ L-Glutamate + ADC in the cytosol_0. chorismate:L-glutamine aminotransferase (EC 2.6.1.85), encoded by Aeromonas_bestiarum_S24_bc24__testmultiplegenomes.RAST.CDS.1812 or Aeromonas_bestiarum_S24_bc24__testmultiplegenomes.RAST.CDS.2701.
- ATP + L-Glutamate + Dihydropteroate → ADP + Phosphate + H+ + Dihydrofolate in the cytosol_0. 7,8-dihydropteroate:L-glutamate ligase (ADP-forming) (EC 6.3.2.12, 6.3.2.17), encoded by Aeromonas_bestiarum_S24_bc24__testmultiplegenomes.RAST.CDS.2389 and Aeromonas_bestiarum_S24_bc24__testmultiplegenomes.RAST.CDS.2389.
- ADC → Pyruvate + H+ + ABEE in the cytosol_0. 4-amino-4-deoxychorismate pyruvate-lyase (EC 4.1.3.38), encoded by Aeromonas_bestiarum_S24_bc24__testmultiplegenomes.RAST.CDS.2878.
- ABEE + 2-Amino-4-hydroxy-6-hydroxymethyl-7-8-dihydropteridinediphosphate → PPi + H+ + Dihydropteroate in the cytosol_0. 2 amino 4 hydroxy 6 hydroxymethyl 7 8 dihydropteridine diphosphate 4 aminobenzoate 2 amino 4 hydroxydihydropteridine 6 methenyltransferase (EC 2.5.1.15), encoded by Aeromonas_bestiarum_S24_bc24__testmultiplegenomes.RAST.CDS.1692 or (Aeromonas_bestiarum_S24_bc24__testmultiplegenomes.RAST.CDS.1436 or Aeromonas_bestiarum_S24_bc24__testmultiplegenomes.RAST.CDS.887 or Aeromonas_bestiarum_S24_bc24__testmultiplegenomes.RAST.CDS.1140).
- ABEE + 6-hydroxymethyl dihydropterin ⇌ H2O + Dihydropteroate in the cytosol_0. 2 amino 4 hydroxy 6 hydroxymethyl 7 8 dihydropteridine 4 aminobenzoate 2 amino 4 hydroxydihydropteridine 6 methenyltransferase (EC 2.5.1.15), encoded by Aeromonas_bestiarum_S24_bc24__testmultiplegenomes.RAST.CDS.1692 or (Aeromonas_bestiarum_S24_bc24__testmultiplegenomes.RAST.CDS.1140 or Aeromonas_bestiarum_S24_bc24__testmultiplegenomes.RAST.CDS.887 or Aeromonas_bestiarum_S24_bc24__testmultiplegenomes.RAST.CDS.1436).
- H2O + GTP → Formamidopyrimidine nucleoside triphosphate in the cytosol_0. GTP 8 9 hydrolase (EC 3.5.4.16), encoded by Aeromonas_bestiarum_S24_bc24__testmultiplegenomes.RAST.CDS.3461.
- H2O + Formamidopyrimidine nucleoside triphosphate ⇌ Formate + H+ + 2,5-Diaminopyrimidine nucleoside triphosphate in the cytosol_0. formamidopyrimidine nucleoside triphosphate amidohydrolase (EC 3.5.4.16), encoded by Aeromonas_bestiarum_S24_bc24__testmultiplegenomes.RAST.CDS.3461.
- 2,5-Diaminopyrimidine nucleoside triphosphate ⇌ 2,5-Diamino-6-(5'-triphosphoryl-3',4'-trihydroxy-2'-oxopentyl)- amino-4-oxopyrimidine in the cytosol_0. 2 5 Diaminopyrimidine nucleoside triphosphate mutase (EC 3.5.4.16), encoded by Aeromonas_bestiarum_S24_bc24__testmultiplegenomes.RAST.CDS.3461.
- 2,5-Diamino-6-(5'-triphosphoryl-3',4'-trihydroxy-2'-oxopentyl)- amino-4-oxopyrimidine → H2O + 7,8-Dihydroneopterin 3'-triphosphate in the cytosol_0. 2 Amino 4 hydroxy 6 erythro 1 2 3 trihydroxypropyl dihydropteridine triphosphate hydrolase (EC 3.5.4.16), encoded by Aeromonas_bestiarum_S24_bc24__testmultiplegenomes.RAST.CDS.2171 or Aeromonas_bestiarum_S24_bc24__testmultiplegenomes.RAST.CDS.3461.
- 3 H2O + 7,8-Dihydroneopterin 3'-triphosphate → 3 Phosphate + 3 H+ + Dihydroneopterin in the cytosol_0. 2 Amino 4 hydroxy 6 erythro 1 2 3 trihydroxypropyl dihydropteridine triphosphate phosphohydrolase alkaline optimum (EC 3.1.3.1), encoded by Aeromonas_bestiarum_S24_bc24__testmultiplegenomes.RAST.CDS.2208 or Aeromonas_bestiarum_S24_bc24__testmultiplegenomes.RAST.CDS.2209.
- Dihydroneopterin ⇌ Glycolaldehyde + 6-hydroxymethyl dihydropterin in the cytosol_0. 2 amino 4 hydroxy 6 D erythro 1 2 3 trihydroxypropyl 7 8 dihydropteridine glycolaldehyde lyase (EC 4.1.2.25), encoded by Aeromonas_bestiarum_S24_bc24__testmultiplegenomes.RAST.CDS.1141.
- ATP + 6-hydroxymethyl dihydropterin → AMP + H+ + 2-Amino-4-hydroxy-6-hydroxymethyl-7-8-dihydropteridinediphosphate in the cytosol_0. ATP 2 amino 4 hydroxy 6 hydroxymethyl 7 8 dihydropteridine 6 pyrophosphotransferase (EC 2.7.6.3), encoded by Aeromonas_bestiarum_S24_bc24__testmultiplegenomes.RAST.CDS.1140 or Aeromonas_bestiarum_S24_bc24__testmultiplegenomes.RAST.CDS.1436 or Aeromonas_bestiarum_S24_bc24__testmultiplegenomes.RAST.CDS.887.